Regulon: Eucgr.C04155 targets
Species: Eucalyptus grandis
Database: PlantRegMap
Method: promoter scan with the factor's binding motif, no further support

Genes with the motif in their promoter (299):
Eucgr.E01171, Eucgr.H04493, Eucgr.K01395, Eucgr.E03173, Eucgr.C03337, Eucgr.G00227, Eucgr.F03667, Eucgr.B01151, Eucgr.B02463, Eucgr.F03263, Eucgr.E00718, Eucgr.L01747, Eucgr.C03403, Eucgr.E00813, Eucgr.H00066, Eucgr.G02654, Eucgr.C02781, Eucgr.I00777, Eucgr.D00004, Eucgr.G01450, Eucgr.H03413, Eucgr.C03591, Eucgr.G00500, Eucgr.J01655, Eucgr.G00656,
Eucgr.G02311, Eucgr.A01539, Eucgr.C03521, Eucgr.A02774, Eucgr.B02067, Eucgr.F03437, Eucgr.C03354, Eucgr.I01142, Eucgr.H04203, Eucgr.K00136, Eucgr.I00238, Eucgr.J01971, Eucgr.D02321, Eucgr.A02867, Eucgr.G00660, Eucgr.D00070, Eucgr.J02428, Eucgr.A00934, Eucgr.A00547, Eucgr.H00631, Eucgr.A02571, Eucgr.B03722, Eucgr.E04066, Eucgr.F01049, Eucgr.H04299,
Eucgr.A01915, Eucgr.I01385, Eucgr.A02732, Eucgr.B02813, Eucgr.L02078, Eucgr.F00715, Eucgr.E03177, Eucgr.I01222, Eucgr.G03032, Eucgr.E00235, Eucgr.D00594, Eucgr.H03167, Eucgr.I02366, Eucgr.F04395, Eucgr.A02192, Eucgr.E04130, Eucgr.E01324, Eucgr.H00246, Eucgr.G02622, Eucgr.J03022, Eucgr.F02256, Eucgr.F00458, Eucgr.A02966, Eucgr.E02844, Eucgr.C01747,
Eucgr.E00055, Eucgr.E00307, Eucgr.B02868, Eucgr.J00082, Eucgr.C03486, Eucgr.B02878, Eucgr.J01401, Eucgr.F01501, Eucgr.K00730, Eucgr.E01294, Eucgr.L03727, Eucgr.C04022, Eucgr.L02282, Eucgr.D00450, Eucgr.F01190, Eucgr.L01746, Eucgr.C03725, Eucgr.H01134, Eucgr.F02639, Eucgr.K02835, Eucgr.H01127, Eucgr.H01770, Eucgr.H04994, Eucgr.H04673, Eucgr.I00539,
Eucgr.E00988, Eucgr.D01577, Eucgr.I00215, Eucgr.F01188, Eucgr.D02044, Eucgr.B00237, Eucgr.L01167, Eucgr.K01486, Eucgr.C03536, Eucgr.C03121, Eucgr.J00895, Eucgr.K03244, Eucgr.J00951, Eucgr.H02387, Eucgr.F03252, Eucgr.I01900, Eucgr.H03062, Eucgr.K01929, Eucgr.C03576, Eucgr.I02537, Eucgr.J01654, Eucgr.I02210, Eucgr.I02464, Eucgr.H01031, Eucgr.H01489,
Eucgr.G02010, Eucgr.E00899, Eucgr.J02603, Eucgr.C03537, Eucgr.C02480, Eucgr.H05058, Eucgr.F00236, Eucgr.E04007, Eucgr.H02061, Eucgr.A01271, Eucgr.F01224, Eucgr.L02518, Eucgr.G00622, Eucgr.I00146, Eucgr.H03059, Eucgr.F00098, Eucgr.D01008, Eucgr.L01741, Eucgr.E00665, Eucgr.J02940, Eucgr.I00926, Eucgr.K02286, Eucgr.G03262, Eucgr.G03299, Eucgr.H04668,
Eucgr.J01753, Eucgr.J03121, Eucgr.E00546, Eucgr.H02851, Eucgr.A02911, Eucgr.G01434, Eucgr.H01145, Eucgr.H04608, Eucgr.F02986, Eucgr.I02069, Eucgr.G02285, Eucgr.D02572, Eucgr.K02069, Eucgr.B02668, Eucgr.I00753, Eucgr.L03534, Eucgr.H00995, Eucgr.F00527, Eucgr.D02160, Eucgr.J00309, Eucgr.G03010, Eucgr.B02647, Eucgr.I00545, Eucgr.L02095, Eucgr.H00858,
Eucgr.B02369, Eucgr.C01493, Eucgr.F00232, Eucgr.C01046, Eucgr.C00489, Eucgr.C03119, Eucgr.K01329, Eucgr.H01138, Eucgr.G02212, Eucgr.I02611, Eucgr.I00856, Eucgr.G02809, Eucgr.H04145, Eucgr.J01592, Eucgr.B01403, Eucgr.C03677, Eucgr.J00398, Eucgr.J03183, Eucgr.F00111, Eucgr.G00352, Eucgr.E02842, Eucgr.J00868, Eucgr.G00503, Eucgr.K00346, Eucgr.D00020,
Eucgr.I02348, Eucgr.H01126, Eucgr.F04460, Eucgr.J01988, Eucgr.B01155, Eucgr.A01889, Eucgr.H01140, Eucgr.E04057, Eucgr.F01991, Eucgr.K02450, Eucgr.G03283, Eucgr.B01319, Eucgr.B03974, Eucgr.L02283, Eucgr.F00036, Eucgr.G03332, Eucgr.H01133, Eucgr.I01297, Eucgr.K00995, Eucgr.G00468, Eucgr.K01035, Eucgr.H04674, Eucgr.F04032, Eucgr.B02569, Eucgr.I00234,
Eucgr.C01635, Eucgr.L00579, Eucgr.H03060, Eucgr.B00625, Eucgr.C00100, Eucgr.I01226, Eucgr.K03164, Eucgr.J02167, Eucgr.D01128, Eucgr.J02973, Eucgr.E01829, Eucgr.E00759, Eucgr.C00142, Eucgr.H04496, Eucgr.I01620, Eucgr.K01438, Eucgr.F00298, Eucgr.A00904, Eucgr.G00506, Eucgr.F03712, Eucgr.L01254, Eucgr.F01189, Eucgr.L03027, Eucgr.B02141, Eucgr.G01466,
Eucgr.D01927, Eucgr.G00152, Eucgr.K00810, Eucgr.J02771, Eucgr.E00201, Eucgr.E04178, Eucgr.E00549, Eucgr.J01962, Eucgr.B01978, Eucgr.A02590, Eucgr.B03511, Eucgr.J00355, Eucgr.C02722, Eucgr.A02191, Eucgr.J02393, Eucgr.D01809, Eucgr.C04021, Eucgr.I02349, Eucgr.H03057, Eucgr.C02811, Eucgr.F02629, Eucgr.H03622, Eucgr.C03535, Eucgr.A02647, Eucgr.B03517,
Eucgr.H00418, Eucgr.H05067, Eucgr.J01967, Eucgr.C02546, Eucgr.J02231, Eucgr.K03168, Eucgr.K00545, Eucgr.L03494, Eucgr.B01229, Eucgr.A01725, Eucgr.H02748, Eucgr.L00866, Eucgr.F03196, Eucgr.D00300, Eucgr.I02493, Eucgr.A02610, Eucgr.A01411, Eucgr.F00663, Eucgr.L03689, Eucgr.I00345, Eucgr.L00914, Eucgr.L01916, Eucgr.C00766, Eucgr.H05065
